Organism: Saccharopolyspora flava. Proteins placed by automatic annotation (unreviewed entries).

Member: UDP-glucose--hexose-1-phosphate uridylyltransferase (EC 2.7.7.12). Genes: SAMN05660874_01801 (A0A1I6QSM7)
  alpha-D-galactose 1-phosphate + UDP-alpha-D-glucose = alpha-D-glucose 1-phosphate + UDP-alpha-D-galactose [RHEA:13989]
Member: UDP-glucose 4-epimerase (EC 5.1.3.2). Genes: SAMN05660874_02563 (A0A1I6RRL4)
  UDP-alpha-D-glucose = UDP-alpha-D-galactose [RHEA:22168]

Pathway: galactose metabolism (carbohydrate metabolism) in Saccharopolyspora flava.
